Pathway: Glycerophospholipid metabolism - Haemophilus haemolyticus
KEGG pathway hhz00564
Organism: Haemophilus haemolyticus (Prokaryotes > Bacteria > other Gammaproteobacteria > Haemophilus)
Genes are placed on KEGG's reference pathway by orthology. The organism may not use every step.
Class: Metabolism > Lipid metabolism

## Phosphatidylethanolamine (PE) biosynthesis, PA => PS => PE (module M00093, complete in this genome)
Step 1: Phosphatidate => CDP-diacylglycerol. CTP + Phosphatidate <=> Diphosphate + CDP-diacylglycerol (R01799, EC 2.7.7.41). Catalysed by phosphatidate cytidylyltransferase: cdsA_1 (NCTC10839_00870), cdsA_2 (NCTC10839_01068).
Step 2: CDP-diacylglycerol => Phosphatidylserine. CDP-diacylglycerol + L-Serine <=> CMP + Phosphatidylserine (R01800, EC 2.7.8.8). Catalysed by CDP-diacylglycerol---serine O-phosphatidyltransferase: pssA (NCTC10839_00187).
Step 3: Phosphatidylserine => Phosphatidylethanolamine. Phosphatidylserine <=> Phosphatidylethanolamine + CO2 (R02055, EC 4.1.1.65). Catalysed by phosphatidylserine decarboxylase: psd (NCTC10839_01842).

## Further reactions
- 1,2-Diacyl-sn-glycerol => Phosphatidate. ATP + 1,2-Diacyl-sn-glycerol <=> ADP + Phosphatidate (R02240, EC 2.7.1.107). Catalysed by diacylglycerol kinase (ATP): dgkA (NCTC10839_00145).
- sn-Glycero-3-phosphocholine => sn-Glycerol 3-phosphate + Choline. sn-Glycero-3-phosphocholine + H2O <=> Choline + sn-Glycerol 3-phosphate (R01030, EC 3.1.4.46). Catalysed by glycerophosphoryl diester phosphodiesterase: glpQ (NCTC10839_00514).
- 1-Acyl-sn-glycerol 3-phosphate => Phosphatidate. Phosphatidate + CoA <=> 1-Acyl-sn-glycerol 3-phosphate + Acyl-CoA (R02241, EC 2.3.1.51). Catalysed by 1-acyl-sn-glycerol-3-phosphate acyltransferase: plsC (NCTC10839_00427).
- sn-Glycerol 3-phosphate <=> Glycerone phosphate. sn-Glycerol 3-phosphate + FAD <=> Glycerone phosphate + FADH2 (R00848, EC 1.1.5.3). Catalysed by glycerol-3-phosphate dehydrogenase: glpA (NCTC10839_00512); glycerol-3-phosphate dehydrogenase subunit B: glpB (NCTC10839_00511); glycerol-3-phosphate dehydrogenase subunit C: glpC (NCTC10839_00510).
- sn-Glycerol 3-phosphate => 1-Acyl-sn-glycerol 3-phosphate. sn-Glycerol 3-phosphate + Acyl-CoA <=> 1-Acyl-sn-glycerol 3-phosphate + CoA (R00851, EC 2.3.1.15). Catalysed by glycerol-3-phosphate O-acyltransferase: plsB (NCTC10839_00415).
- sn-Glycerol 3-phosphate => 1-Acyl-sn-glycerol 3-phosphate. Acyl phosphate + sn-Glycerol 3-phosphate <=> 1-Acyl-sn-glycerol 3-phosphate + Orthophosphate (R12241, EC 2.3.1.275). Catalysed by acyl phosphate:glycerol-3-phosphate acyltransferase: plsY (NCTC10839_00241).
- sn-Glycero-3-phosphoethanolamine => Ethanolamine + sn-Glycerol 3-phosphate. sn-Glycero-3-phosphoethanolamine + H2O <=> Ethanolamine + sn-Glycerol 3-phosphate (R01470, EC 3.1.4.46). Catalysed by glycerophosphoryl diester phosphodiesterase: glpQ.
- CDP-diacylglycerol => Phosphatidylglycerophosphate. CDP-diacylglycerol + sn-Glycerol 3-phosphate <=> CMP + Phosphatidylglycerophosphate (R01801, EC 2.7.8.5). Catalysed by CDP-diacylglycerol---glycerol-3-phosphate 3-phosphatidyltransferase: pgsA (NCTC10839_01804).
- Phosphatidylglycerophosphate => Phosphatidylglycerol. Phosphatidylglycerophosphate + H2O <=> Phosphatidylglycerol + Orthophosphate (R02029, EC 3.1.3.27). Catalysed by phosphatidylglycerophosphatase A: pgpA (NCTC10839_01396); phosphatidylglycerophosphatase B: pgpB (NCTC10839_01775).

## Other genes on the map
- ytpA (NCTC10839_00563): Phospholipase ytpA [K01048; EC 3.1.1.5]

## Modules complete in this genome
- Phosphatidylethanolamine (PE) biosynthesis, PA => PS => PE (M00093)
